# Fructose and mannose metabolism - Streptomyces leeuwenhoekii
KEGG pathway sle00051
Organism: Streptomyces leeuwenhoekii (Prokaryotes > Bacteria > Actinomycetota > Streptomyces)
Derived from the reference map by orthology, which does not show that the pathway is active here.
Class: Metabolism > Carbohydrate metabolism

GDP-Man biosynthesis, Fru-6P => GDP-Man (module M01000, complete in this genome):
(1) D-Fructose 6-phosphate <=> D-Mannose 6-phosphate. D-Mannose 6-phosphate <=> D-Fructose 6-phosphate (R00772, EC 5.3.1.8). Catalysed by mannose-6-phosphate isomerase: sle_42560, sle_13990.
(2) D-Mannose 6-phosphate <=> D-Mannose 1-phosphate (R01818, EC 5.4.2.8). Catalysed by phosphomannomutase: sle_27610, sle_42530; mannose-1-phosphate guanylyltransferase / phosphomannomutase: sle_57100.
(3) D-Mannose 1-phosphate => GDP-mannose. GTP + D-Mannose 1-phosphate <=> Diphosphate + GDP-mannose (R00885, EC 2.7.7.13). Catalysed by mannose-1-phosphate guanylyltransferase: sle_42420; mannose-1-phosphate guanylyltransferase / phosphomannomutase: sle_57100.

GDP-L-Fuc biosynthesis, GDP-Man => GDP-L-Fuc (module M01016, complete in this genome):
(1) GDP-mannose => GDP-4-dehydro-6-deoxy-D-mannose. GDP-mannose <=> GDP-4-dehydro-6-deoxy-D-mannose + H2O (R00888, EC 4.2.1.47). Catalysed by GDPmannose 4,6-dehydratase: sle_01830.
(2) GDP-4-dehydro-6-deoxy-D-mannose => GDP-L-fucose. GDP-L-fucose + NADP+ <=> GDP-4-dehydro-6-deoxy-D-mannose + NADPH + H+ (R05692, EC 1.1.1.271). Catalysed by GDP-L-fucose synthase: sle_01650.

Further reactions:
* D-Fructose => D-Fructose 6-phosphate. ATP + D-Fructose <=> ADP + D-Fructose 6-phosphate (R00760, EC 2.7.1.4). Catalysed by fructokinase: sle_51860.
* D-Fructose 6-phosphate => D-Fructose 1,6-bisphosphate. ATP + D-Fructose 6-phosphate <=> ADP + D-Fructose 1,6-bisphosphate (R00756, EC 2.7.1.11). Catalysed by ATP-dependent phosphofructokinase / diphosphate-dependent phosphofructokinase: sle_58830, sle_22320.
* D-Fructose 1,6-bisphosphate => D-Fructose 6-phosphate. D-Fructose 1,6-bisphosphate + H2O <=> D-Fructose 6-phosphate + Orthophosphate (R00762, EC 3.1.3.11). Catalysed by fructose-1,6-bisphosphatase II: sle_26610.
* D-Fructose 6-phosphate <=> D-Fructose 1,6-bisphosphate. Diphosphate + D-Fructose 6-phosphate <=> Orthophosphate + D-Fructose 1,6-bisphosphate (R00764, EC 2.7.1.90). Catalysed by ATP-dependent phosphofructokinase / diphosphate-dependent phosphofructokinase: sle_58830, sle_22320.
* D-Fructose 1,6-bisphosphate <=> D-Glyceraldehyde 3-phosphate. D-Fructose 1,6-bisphosphate <=> Glycerone phosphate + D-Glyceraldehyde 3-phosphate (R01068, EC 4.1.2.13). Catalysed by fructose-bisphosphate aldolase, class II: sle_33810, sle_60620.
* D-Glyceraldehyde 3-phosphate <=> Glycerone phosphate (R01015, EC 5.3.1.1). Catalysed by triosephosphate isomerase (TIM): sle_59930, sle_51950.
* D-Fructose 1-phosphate <=> Glycerone phosphate + D-Glyceraldehyde (R02568, EC 4.1.2.13). Catalysed by fructose-bisphosphate aldolase, class II: sle_33810, sle_60620.
* D-Fructose 1-phosphate => D-Fructose 1,6-bisphosphate. ATP + D-Fructose 1-phosphate <=> ADP + D-Fructose 1,6-bisphosphate (R13203, EC 2.7.1.56). Catalysed by 1-phosphofructokinase: sle_40870.
* D-Fructose => D-Fructose 1-phosphate. Protein N(pi)-phospho-L-histidine + D-Fructose <=> Protein histidine + D-Fructose 1-phosphate (R03232, EC 2.7.1.202). Catalysed by fructose PTS system EIIBC or EIIC component: sle_40890.
* (Alginate)n <=> Oligouronide with 4-deoxy-alpha-L-erythro-hex-4-enopyranuronosyl group (R03706, EC 4.2.2.3). Catalysed by poly(beta-D-mannuronate) lyase: sle_01910.
* 1,4-beta-D-Mannan => D-Mannose. 1,4-beta-D-Mannan + (n-1) H2O <=> n D-Mannose (R01332, EC 3.2.1.78). Catalysed by mannan endo-1,4-beta-mannosidase: sle_14000, sle_55310, sle_59560.
* L-Rhamnose <=> L-Rhamnulose (R02437, EC 5.3.1.14). Catalysed by L-rhamnose isomerase / sugar isomerase: sle_05960.
* L-Rhamnulose => L-Rhamnulose 1-phosphate. ATP + L-Rhamnulose <=> ADP + L-Rhamnulose 1-phosphate (R03014, EC 2.7.1.5). Catalysed by rhamnulokinase: sle_05980.
* alpha-D-Glucose <=> D-Fructose (R00878, EC 5.3.1.5). Catalysed by xylose isomerase: sle_59150.
* D-Sorbitol => alpha-D-Glucose. D-Sorbitol + Oxygen <=> alpha-D-Glucose + Hydrogen peroxide (R11620, EC 1.1.3.41). Catalysed by alditol oxidase: sle_15280.
* L-Fuculose 1-phosphate => (S)-Lactaldehyde + Glycerone phosphate. L-Fuculose 1-phosphate <=> Glycerone phosphate + (S)-Lactaldehyde (R02262, EC 4.1.2.17). Catalysed by L-fuculose-phosphate aldolase: sle_52890.
* D-Allose 6-phosphate <=> D-Allulose 6-phosphate (R09030, EC 5.3.1.6). Catalysed by ribose 5-phosphate isomerase B: sle_46110.
* L-Fucose => L-Fucono-1,5-lactone. L-Fucose + NAD+ <=> L-Fucono-1,5-lactone + NADH + H+ (R08926, EC 1.1.1.122). Catalysed by D-threo-aldose 1-dehydrogenase: sle_17780.
* L-Fucono-1,5-lactone => L-Fuconate. L-Fucono-1,5-lactone + H2O <=> L-Fuconate (R10689, EC 3.1.1.120). Catalysed by L-fucono-1,5-lactonase: sle_17790.
* L-Fuconate => 2-Dehydro-3-deoxy-L-fuconate. L-Fuconate <=> 2-Dehydro-3-deoxy-L-fuconate + H2O (R03688, EC 4.2.1.68). Catalysed by L-fuconate dehydratase: sle_17760.
* D-Mannitol 1-phosphate <=> Mannitol. D-Mannitol 1-phosphate + H2O <=> Mannitol + Orthophosphate (R02167, EC 3.1.3.22). Catalysed by mannitol-1-/sugar-/sorbitol-6-phosphatase: sle_48500, sle_45840.

Modules complete in this genome:
* GDP-L-Fuc biosynthesis, GDP-Man => GDP-L-Fuc (M01016)
* GDP-Man biosynthesis, Fru-6P => GDP-Man (M01000)
